Organism: Trichophyton violaceum. Proteins placed by automatic annotation (unreviewed entries).

Sub-pathway: L-threonine from L-aspartate
Step 2 of 5: aspartate-semialdehyde dehydrogenase (EC 1.2.1.11). Genes: A7D00_3454 (A0A178FLP1)
  L-aspartate 4-semialdehyde + phosphate + NADP(+) = 4-phospho-L-aspartate + NADPH + H(+) [RHEA:24284]
Step 3 of 5: homoserine dehydrogenase (EC 1.1.1.3). Genes: A7D00_2268 (A0A178FQL6)
  L-homoserine + NADP(+) = L-aspartate 4-semialdehyde + NADPH + H(+) [RHEA:15761]
Step 4 of 5: homoserine kinase (EC 2.7.1.39). Genes: A7D00_5092 (A0A178FFF2)
  L-homoserine + ATP = O-phospho-L-homoserine + ADP + H(+) [RHEA:13985]

Not placed at a step:
Other members. Genes: A7D00_4137 (A0A178FIG9)

Pathway: L-threonine biosynthesis (amino-acid biosynthesis) in Trichophyton violaceum.
